Tetrahydrofolylpolyglutamate biosynthesis in Fundulus heteroclitus

Class: Cofactor biosynthesis. Proteins placed by automatic annotation (unreviewed entries).

Member: tetrahydrofolate synthase (EC 6.3.2.17). Genes: ENSFHEG00000004167.1 (A0A3Q2NVZ9)
  (6S)-5,6,7,8-tetrahydrofolyl-(gamma-L-Glu)(n) + L-glutamate + ATP = (6S)-5,6,7,8-tetrahydrofolyl-(gamma-L-Glu)(n+1) + ADP + phosphate + H(+) [RHEA:10580]
